One subsystem of AGORA2 Actinomyces naeslundii ERR2221356, a genome-scale metabolic model of Actinomyces naeslundii ERR2221356, version 2.01: 3 reactions and 2 genes.

1. Dimethylallyltranstransferase, EC 2.5.1.1
   Dimethylallyl diphosphate + Isopentenyl diphosphate -> Geranyl diphosphate + Diphosphate  (cytosol)
   Genes: ERR2221356.contigs.RAST.CDS.2483 and unknown genes
   Rhea 22411; KEGG R01658; MetaNetX MNXR97512

2. Geranyltranstransferase, EC 2.5.1.10
   Geranyl diphosphate + Isopentenyl diphosphate -> Farnesyl diphosphate + Diphosphate  (cytosol)
   Genes: ERR2221356.contigs.RAST.CDS.203 or (unknown gene and ERR2221356.contigs.RAST.CDS.2483 and unknown genes
   Rhea 19364; KEGG R02003; MetaNetX MNXR99634

3. Farnesyltranstransferase, EC 2.5.1.29
   Farnesyl diphosphate + Isopentenyl diphosphate -> 2-trans,6-trans,10-trans-geranylgeranyl diphosphate(3-) + Diphosphate  (cytosol)
   Genes: ERR2221356.contigs.RAST.CDS.203 or ERR2221356.contigs.RAST.CDS.2483
   MetaNetX MNXR55435

Subsystem: Cholesterol metabolism